Carnitine O-acetyltransferase (Peroxisomal carnitine O-octanoyltransferase, CROT, UniProt O19094)

Organism: Bos taurus
EC: 2.3.1.137

Function
Beta-oxidation of fatty acids. The highest activity concerns the C6 to C10 chain length substrate.

Reactions catalysed
Propionyl-CoA + L-Carnitine <=> Propionylcarnitine + Coenzyme A
Acetyl-CoA + L-Carnitine <=> L-Acetylcarnitine + Coenzyme A
Acetyl-CoA + L-Carnitine => L-Acetylcarnitine + Coenzyme A
L-Acetylcarnitine + L-Carnitine => Acetyl-CoA + Coenzyme A